A KEGG organism pathway
Organism: Streptococcus pasteurianus (Prokaryotes > Bacteria > Bacilli > Streptococcus)
Genes are placed on KEGG's reference pathway by orthology. The organism may not use every step.

Reaction sequence 1
Step 1: Tetrahydrofolate <=> 5,10-Methylenetetrahydrofolate. 5,10-Methylenetetrahydrofolate + Glycine + H2O <=> Tetrahydrofolate + L-Serine (R00945, EC 2.1.2.1). Catalysed by glycine hydroxymethyltransferase: glyA (SGPB_0900).
Step 2: 5,10-Methylenetetrahydrofolate <=> 5,10-Methenyltetrahydrofolate. 5,10-Methylenetetrahydrofolate + NADP+ <=> 5,10-Methenyltetrahydrofolate + NADPH (R01220, EC 1.5.1.5). Catalysed by methylenetetrahydrofolate dehydrogenase (NADP+) / methenyltetrahydrofolate cyclohydrolase: folD (SGPB_0494).
Step 3: 5,10-Methenyltetrahydrofolate <=> 10-Formyltetrahydrofolate. 5,10-Methenyltetrahydrofolate + H2O <=> 10-Formyltetrahydrofolate + H+ (R01655, EC 3.5.4.9). Catalysed by methylenetetrahydrofolate dehydrogenase (NADP+) / methenyltetrahydrofolate cyclohydrolase: folD.
Step 4: 10-Formyltetrahydrofolate <=> Tetrahydrofolate. Tetrahydrofolate + Formate + ATP <=> ADP + Orthophosphate + 10-Formyltetrahydrofolate (R00943, EC 6.3.4.3). Catalysed by formate--tetrahydrofolate ligase: fhs (SGPB_0976).

Further reactions
L-Methionine => S-Adenosyl-L-methionine. Orthophosphate + Diphosphate + S-Adenosyl-L-methionine <=> ATP + L-Methionine + H2O (R00177, EC 2.5.1.6). Catalysed by S-adenosylmethionine synthetase: metK (SGPB_0638).
5-Methyltetrahydrofolate <=> Tetrahydrofolate. 5-Methyltetrahydrofolate + L-Homocysteine <=> Tetrahydrofolate + L-Methionine (R00946, EC 2.1.1.13). Catalysed by methionine synthase / methylenetetrahydrofolate reductase (NADH): yitJ (SGPB_1218).
5,10-Methylenetetrahydrofolate <=> Dihydrofolate. dUMP + 5,10-Methylenetetrahydrofolate <=> Dihydrofolate + dTMP (R02101, EC 2.1.1.45). Catalysed by thymidylate synthase: thyA (SGPB_1168).
Dihydrofolate <=> Tetrahydrofolate. Tetrahydrofolate + NAD+ <=> Dihydrofolate + NADH + H+ (R00936, EC 1.5.1.3). Catalysed by dihydrofolate reductase: folA (SGPB_1167).
Dihydrofolate <=> Tetrahydrofolate. Tetrahydrofolate + NADP+ <=> Dihydrofolate + NADPH + H+ (R00939, EC 1.5.1.3). Catalysed by dihydrofolate reductase: folA.
5,10-Methylenetetrahydrofolate => 5-Methyltetrahydrofolate. 5-Methyltetrahydrofolate + NAD+ <=> 5,10-Methylenetetrahydrofolate + NADH + H+ (R07168, EC 1.5.1.54). Catalysed by methionine synthase / methylenetetrahydrofolate reductase (NADH): yitJ.
Folinic acid => 5,10-Methenyltetrahydrofolate. ATP + Folinic acid + H+ <=> ADP + Orthophosphate + 5,10-Methenyltetrahydrofolate (R02301, EC 6.3.3.2). Catalysed by 5-formyltetrahydrofolate cyclo-ligase: SGPB_1888.
5,10-Methenyltetrahydrofolate => Tetrahydrofolate. 5'-Phosphoribosylglycinamide + 5,10-Methenyltetrahydrofolate + H2O <=> 5'-Phosphoribosyl-N-formylglycinamide + Tetrahydrofolate (R04326, EC 2.1.2.2). Catalysed by phosphoribosylglycinamide formyltransferase 1: purN (SGPB_0031).
10-Formyltetrahydrofolate <=> Tetrahydrofolate. 10-Formyltetrahydrofolate + 5'-Phosphoribosylglycinamide <=> Tetrahydrofolate + 5'-Phosphoribosyl-N-formylglycinamide (R04325, EC 2.1.2.2). Catalysed by phosphoribosylglycinamide formyltransferase 1: purN.
10-Formyltetrahydrofolate <=> Tetrahydrofolate. 10-Formyltetrahydrofolate + 1-(5'-Phosphoribosyl)-5-amino-4-imidazolecarboxamide <=> Tetrahydrofolate + 1-(5'-Phosphoribosyl)-5-formamido-4-imidazolecarboxamide (R04560, EC 2.1.2.3). Catalysed by phosphoribosylaminoimidazolecarboxamide formyltransferase / IMP cyclohydrolase: purH (SGPB_0032).
Folate => Tetrahydrofolate. Tetrahydrofolate + 2 NAD+ <=> Folate + 2 NADH + 2 H+ (R00937, EC 1.5.1.3). Catalysed by dihydrofolate reductase: folA.
Folate => Tetrahydrofolate. Tetrahydrofolate + 2 NADP+ <=> Folate + 2 NADPH + 2 H+ (R00940, EC 1.5.1.3). Catalysed by dihydrofolate reductase: folA.
Folate <=> Dihydrofolate. Dihydrofolate + NAD+ <=> Folate + NADH + H+ (R02235, EC 1.5.1.3). Catalysed by dihydrofolate reductase: folA.
Folate <=> Dihydrofolate. Dihydrofolate + NADP+ <=> Folate + NADPH + H+ (R02236, EC 1.5.1.3). Catalysed by dihydrofolate reductase: folA.

Other genes on the map
pdhD (SGPB_0744): dihydrolipoamide dehydrogenase [K00382; EC 1.8.1.4]

This pathway is One carbon pool by folate - Streptococcus pasteurianus.
KEGG pathway stb00670
Class: Metabolism > Metabolism of cofactors and vitamins

Modules complete in this genome
C1-unit interconversion, prokaryotes (M00140)
